Organism: Tumebacillus flagellatus. Proteins placed by automatic annotation (unreviewed entries).

Sub-pathway: UDP from UMP (UMPK route)
Step 1 of 1: UMP kinase (EC 2.7.4.22). Genes: pyrH (EL26_12775, A0A074LPE7), pyrH (EL26_08815, A0A074MCY5)
  UMP + ATP = UDP + ADP [RHEA:24400]

Sub-pathway: CTP from UDP
Step 2 of 2: CTP synthase (glutamine hydrolyzing) (EC 6.3.4.2). Genes: pyrG (EL26_11525, A0A074LTJ9)
  UTP + L-glutamine + ATP + H2O = CTP + L-glutamate + ADP + phosphate + 2 H(+) [RHEA:26426]
  L-glutamine + H2O = L-glutamate + NH4(+) [RHEA:15889]
  UTP + NH4(+) + ATP = CTP + ADP + phosphate + 2 H(+) [RHEA:16597]

Pathway: CTP biosynthesis via de novo pathway (pyrimidine metabolism) in Tumebacillus flagellatus.
